Organism: Marchantia polymorpha
Source: MapMan bin assignment (PLAZA 5.0)

Genes assigned to this bin (2):
- Mapoly0001s0494
- Mapoly0027s0034

MapMan bin: Protein homeostasis > autophagy > phagophore expansion > ATG8-phosphatidylethanolamine conjugation system > ubiquitin-fold protein (ATG8)
Identifier: 19.3.3.4.1
Parent bin: Protein homeostasis > autophagy > phagophore expansion > ATG8-phosphatidylethanolamine conjugation system
